Streptomycin biosynthesis - Virgibacillus necropolis
KEGG pathway vne00521
Organism: Virgibacillus necropolis (Prokaryotes > Bacteria > Bacilli > Virgibacillus)
The steps and any description are KEGG's general ones. This genome's genes are matched to them by orthology.
Class: Metabolism > Biosynthesis of other secondary metabolites

Streptomycin is an aminocyclitol-aminoglycoside antibiotic produced by Streptomyces griseus. Streptomycin consists of aminocyclitol (streptidine), 6-deoxyhexose (streptose), and N-methyl-L-glucosamine moieties, which are formed by independent biosynthetic pathways. All of the moieties are derived from D-glucose. The streptidine moiety is synthesized via myo-inositol, which is then oxidized at C-1 and transaminated to give scyllo-inosamine. After phosphorylation, the compound is transamidinated by arginine. The same procedure is repeated at the C-3 position. The streptose moiety is made from D-glucose via a dTDP-glucose pathway. The exact biosynthetic route for the N-methyl-L-glucosamine moiety is unknown, though the biosynthetic gene cluster have been proposed.

dTDP-L-Rha biosynthesis, Glc-1P => dTDP-L-Rha (module M00793, complete in this genome):
(1) D-Glucose 1-phosphate => dTDP-glucose. dTTP + D-Glucose 1-phosphate <=> Diphosphate + dTDP-glucose (R02328, EC 2.7.7.24). Catalysed by glucose-1-phosphate thymidylyltransferase: rfbA (CFK40_06105).
(2) dTDP-glucose => dTDP-4-oxo-6-deoxy-D-glucose. dTDP-glucose <=> dTDP-4-oxo-6-deoxy-D-glucose + H2O (R06513, EC 4.2.1.46). Catalysed by dTDP-glucose 4,6-dehydratase: rfbB (CFK40_06100).
(3) dTDP-4-oxo-6-deoxy-D-glucose <=> dTDP-4-dehydro-beta-L-rhamnose (R06514, EC 5.1.3.13). Catalysed by dTDP-4-dehydrorhamnose 3,5-epimerase: rfbC (CFK40_10295).
(4) dTDP-4-dehydro-beta-L-rhamnose => dTDP-L-rhamnose. dTDP-L-rhamnose + NADP+ <=> dTDP-4-dehydro-beta-L-rhamnose + NADPH + H+ (R02777, EC 1.1.1.133). Catalysed by dTDP-4-dehydrorhamnose reductase: CFK40_02810.

Further reactions:
D-Glucose 1-phosphate <=> D-Glucose 6-phosphate (R08639, EC 5.4.2.2). Catalysed by phosphoglucomutase: CFK40_02775.
1D-myo-Inositol 3-phosphate => myo-Inositol. 1D-myo-Inositol 3-phosphate + H2O <=> myo-Inositol + Orthophosphate (R01187, EC 3.1.3.25). Catalysed by myo-inositol-1(or 4)-monophosphatase: CFK40_13165.
D-Glucose => D-Glucose 6-phosphate. ATP + D-Glucose <=> ADP + D-Glucose 6-phosphate (R00299, EC 2.7.1.2). Catalysed by glucokinase: CFK40_03630, CFK40_03670, CFK40_09530.

Modules complete in this genome:
dTDP-L-Rha biosynthesis, Glc-1P => dTDP-L-Rha (M00793)
